Alanine and Aspartate Metabolism in Pelagibacterium halotolerans B2
Subsystem of EMBL GEMs Pelagibacterium halotolerans B2, a genome-scale metabolic model of Pelagibacterium halotolerans B2. It holds 5 reactions and 7 genes.
The model file names no subsystems; reactions are grouped by the subsystem or pathway that their identifiers have in BiGG, VMH, KEGG or MetaCyc, so a group may be only a fragment of its pathway.

1. Alanine racemase, EC 5.1.1.1
   L-Alanine ⇌ D-Alanine  (cytosol)
   Genes: WP_014130189.1

2. D-Amino acid dehydrogenase, EC 1.4.99.1
   D-Alanine + FAD + H2O → FADH2 + Ammonium + Pyruvate  (cytosol)
   Genes: WP_083823942.1

3. L-alanine transaminase, EC 2.6.1.2
   2-Oxoglutarate + L-Alanine ⇌ L-Glutamate + Pyruvate  (cytosol)
   Genes: WP_041529142.1

4. Aspartate transaminase, EC 2.6.1.1
   2-Oxoglutarate + L-Aspartate ⇌ L-Glutamate + Oxaloacetate  (cytosol)
   Genes: WP_014129620.1 or WP_014130715.1 or WP_014131286.1

5. L-aspartate oxidase, EC 1.4.3.2
   L-Aspartate + H2O + O2 → Hydrogen peroxide + Ammonium + Oxaloacetate  (cytosol)
   Genes: WP_014131883.1

Genes: WP_014130189.1, WP_041529142.1, WP_014131883.1, WP_014129620.1, WP_014130715.1, WP_014131286.1, WP_083823942.1